AGORA2 Actinomyces odontolyticus F0309: Pentose phosphate pathway
Organism: Actinomyces odontolyticus F0309
19 reactions and 21 genes.

reaction | equation | compartment | EC | gene rule | PMID
Deoxyribokinase | ATP + 2-deoxy-D-ribose → 2-deoxy-D-ribose 5-phosphate(2-) + ADP + H+ | cytosol | 2.7.1.15 | WP_004565547.1 or HMPREF0970_RS06710 or WP_003794494.1 | -
2-Deoxy-D-ribose-5-phosphate acetaldehyde-lyase | 2-deoxy-D-ribose 5-phosphate(2-) ⇌ Acetaldehyde + Glyceraldehyde 3-phosphate | cytosol | 4.1.2.4 | HMPREF0970_RS04355 | -
Transaldolase | Glyceraldehyde 3-phosphate + Sedoheptulose 7-phosphate ⇌ D-Erythrose 4-phosphate + D-Fructose 6-phosphate | cytosol | 2.2.1.2 | 649742.3.52_41.peg or 649742.3.735_41.peg | -
Sedoheptulose 1,7-bisphosphate D-glyceraldehyde-3-phosphate-lyase | Sedoheptulose 1,7-bisphosphate ⇌ Dihydroxyacetone phosphate + D-Erythrose 4-phosphate | cytosol | 4.1.2.13 | HMPREF0970_RS05100 | -
Transketolase | D-Erythrose 4-phosphate + D-xylulose 5-phosphate(2-) ⇌ D-Fructose 6-phosphate + Glyceraldehyde 3-phosphate | cytosol | 2.2.1.1 | 649742.3.1771_42.peg | -
D-xylulose-5-phosphate:thiamin diphosphate glycolaldehydetransferase | H+ + Thiamine diphosphate + D-xylulose 5-phosphate(2-) ⇌ alpha,beta-Dihydroxyethyl-ThDP + Glyceraldehyde 3-phosphate | cytosol | - | WP_003796444.1 | -
Transketolase | alpha-D-Ribose 5-phosphate + D-xylulose 5-phosphate(2-) ⇌ Glyceraldehyde 3-phosphate + Sedoheptulose 7-phosphate | cytosol | 2.2.1.1 | 649742.3.1771_42.peg | -
ATPSedoheptulose 7-phosphate 1-phosphotransferase | ATP + Sedoheptulose 7-phosphate → ADP + H+ + Sedoheptulose 1,7-bisphosphate | cytosol | 2.7.1.11 | WP_003795499.1 | -
beta-D-Glucose-6-phosphateNADP+ 1-oxoreductase | beta-D-glucose 6-phosphate + NADP+ ⇌ 6-phospho-D-glucono-1,5-lactone + H+ + NADPH | cytosol | 1.1.1.49 | 649742.3.1770_46.peg | -
6-Phosphogluconolactonase | 6-phospho-D-glucono-1,5-lactone + H2O → 6-Phospho-D-gluconate + H+ | cytosol | 3.1.1.31 | 649742.3.1768_31.peg | -
Phosphogluconate Dehydrogenase | 6-Phospho-D-gluconate + NADP+ → CO2 + NADPH + D-ribulose 5-phosphate(2-) | cytosol | 1.1.1.351, 1.1.1.44 | 649742.3.1107_18.peg | -
Ribulose 5-Phosphate 3-Epimerase | D-ribulose 5-phosphate(2-) ⇌ D-xylulose 5-phosphate(2-) | cytosol | 5.1.3.1 | (WP_003796706.1 or HMPREF0970_RS08925) or HMPREF0970_RS01570 | -
glucose 6-phosphate dehydrogenase | D-Glucose 6-phosphate + NADP+ → 6-phospho-D-glucono-1,5-lactone + H+ + NADPH | cytosol | - | 649742.3.1770_46.peg | -
ATP:Sedoheptulose 1-Phosphotransferase | Sedoheptulose + ATP ⇌ Sedoheptulose 1-phosphate + ADP + H+ | cytosol | 2.7.1.3 | HMPREF0970_RS04530 | -
Ribokinase | ATP + D-ribose → ADP + H+ + alpha-D-Ribose 5-phosphate | cytosol | 2.7.1.15 | WP_003794494.1 or HMPREF0970_RS06710 or WP_004565547.1 | -
Phosphoribosylpyrophosphate Synthetase | ATP + alpha-D-Ribose 5-phosphate ⇌ AMP + H+ + 5-Phospho-alpha-D-ribose 1-diphosphate | cytosol | 2.7.6.1 | WP_003793457.1 or HMPREF0970_RS00885 | -
D-Ribulokinase | ATP + D-ribulose → ADP + H+ + D-ribulose 5-phosphate(2-) | cytosol | 2.7.1.47 | HMPREF0970_RS05640 | -
L-ribulokinase (L-ribulose) | ATP + L-Ribulose → ADP + H+ + L-Ribulose 5-phosphate | cytosol | 2.7.1.16 | HMPREF0970_RS05640 | -
Xylulokinase | ATP + D-xylulose → ADP + H+ + D-xylulose 5-phosphate(2-) | cytosol | 2.7.1.17 | HMPREF0970_RS05825 | -

Genes: WP_004565547.1, HMPREF0970_RS06710, WP_003794494.1, HMPREF0970_RS04355, HMPREF0970_RS05100, 649742.3.1770_46.peg, 649742.3.1107_18.peg, HMPREF0970_RS04530, WP_003795499.1, 649742.3.1768_31.peg, WP_003793457.1, HMPREF0970_RS00885, HMPREF0970_RS05640, WP_003796706.1, HMPREF0970_RS08925, HMPREF0970_RS01570, 649742.3.52_41.peg, 649742.3.735_41.peg, WP_003796444.1, 649742.3.1771_42.peg, HMPREF0970_RS05825